Organism: Paenibacillus lautus. Proteins placed by automatic annotation (unreviewed entries).

Sub-pathway: L-ectoine from L-aspartate 4-semialdehyde
Step 1 of 3: diaminobutyrate--2-oxoglutarate transaminase (EC 2.6.1.76). Genes: ectB (D5F53_01660, A0A385TGF8)
  L-2,4-diaminobutanoate + 2-oxoglutarate = L-aspartate 4-semialdehyde + L-glutamate [RHEA:11160]
Step 2 of 3: diaminobutyrate acetyltransferase (EC 2.3.1.178). Genes: ectA (D5F53_01655, A0A385TZ63)
  L-2,4-diaminobutanoate + acetyl-CoA = (2S)-4-acetamido-2-aminobutanoate + CoA + H(+) [RHEA:16901]
Step 3 of 3: ectoine synthase (EC 4.2.1.108). Genes: ectC (BK123_26285, A0A1R1AV52), ectC (D5F53_01665, A0A385TEI2)
  (2S)-4-acetamido-2-aminobutanoate = L-ectoine + H2O [RHEA:17281]

Pathway: ectoine biosynthesis (amine and polyamine biosynthesis) in Paenibacillus lautus.
